Pathway: One carbon pool by folate - Nocardioides aromaticivorans
KEGG pathway naro00670
Organism: Nocardioides aromaticivorans (Prokaryotes > Bacteria > Actinomycetota > Nocardioides)
Genes are placed on KEGG's reference pathway by orthology. The organism may not use every step.
Class: Metabolism > Metabolism of cofactors and vitamins

## Methionine degradation (module M00035, complete in this genome)
1. L-Methionine => S-Adenosyl-L-methionine. Orthophosphate + Diphosphate + S-Adenosyl-L-methionine <=> ATP + L-Methionine + H2O (R00177, EC 2.5.1.6). Catalysed by S-adenosylmethionine synthetase: CFH99_13715.
2. S-Adenosyl-L-methionine => S-Adenosyl-L-homocysteine. S-Adenosyl-L-methionine + DNA cytosine <=> S-Adenosyl-L-homocysteine + 5-Methylcytosine in DNA (R04858, EC 2.1.1.37). Catalysed by DNA (cytosine-5)-methyltransferase 1: CFH99_00150.
3. S-Adenosyl-L-homocysteine => L-Homocysteine. S-Adenosyl-L-homocysteine + H2O <=> Adenosine + L-Homocysteine (R00192, EC 3.13.2.1). Catalysed by adenosylhomocysteinase: CFH99_18195.
4. L-Serine + L-Homocysteine => L-Cystathionine. L-Serine + L-Homocysteine <=> L-Cystathionine + H2O (R01290, EC 4.2.1.22). Catalysed by cystathionine beta-synthase: CFH99_08505.

## C1-unit interconversion, prokaryotes (module M00140, partly present)
1. Tetrahydrofolate <=> 5,10-Methylenetetrahydrofolate. 5,10-Methylenetetrahydrofolate + Glycine + H2O <=> Tetrahydrofolate + L-Serine (R00945, EC 2.1.2.1). Catalysed by glycine hydroxymethyltransferase: CFH99_14275.
2. 5,10-Methylenetetrahydrofolate <=> 5,10-Methenyltetrahydrofolate. 5,10-Methylenetetrahydrofolate + NADP+ <=> 5,10-Methenyltetrahydrofolate + NADPH (R01220, EC 1.5.1.5). Catalysed by methylenetetrahydrofolate dehydrogenase (NADP+) / methenyltetrahydrofolate cyclohydrolase: CFH99_19050.
3. 5,10-Methenyltetrahydrofolate <=> 10-Formyltetrahydrofolate. 5,10-Methenyltetrahydrofolate + H2O <=> 10-Formyltetrahydrofolate + H+ (R01655, EC 3.5.4.9). Catalysed by methylenetetrahydrofolate dehydrogenase (NADP+) / methenyltetrahydrofolate cyclohydrolase: CFH99_19050.
4. 10-Formyltetrahydrofolate <=> Tetrahydrofolate. Reaction R00943. No gene is listed for this step.

## Further reactions
Betaine aldehyde => Betaine. Betaine aldehyde + NAD+ + H2O <=> Betaine + NADH + 2 H+ (R02565, EC 1.2.1.8). Catalysed by betaine-aldehyde dehydrogenase: CFH99_14825.
Betaine aldehyde => Betaine. Betaine aldehyde + NADP+ + H2O <=> Betaine + NADPH + 2 H+ (R02566, EC 1.2.1.8). Catalysed by betaine-aldehyde dehydrogenase: CFH99_14825.
5-Methyltetrahydrofolate <=> Tetrahydrofolate. 5-Methyltetrahydrofolate + L-Homocysteine <=> Tetrahydrofolate + L-Methionine (R00946, EC 2.1.1.13). Catalysed by 5-methyltetrahydrofolate--homocysteine methyltransferase: CFH99_12680.
Tetrahydrofolate <=> 5,10-Methylenetetrahydrofolate. [Protein]-S8-aminomethyldihydrolipoyllysine + Tetrahydrofolate <=> Dihydrolipoylprotein + 5,10-Methylenetetrahydrofolate + Ammonia (R04125, EC 2.1.2.10). Catalysed by glycine cleavage system T protein (aminomethyltransferase): gcvT (CFH99_02165), gcvT (CFH99_14525).
5,10-Methylenetetrahydrofolate <=> Dihydrofolate. dUMP + 5,10-Methylenetetrahydrofolate <=> Dihydrofolate + dTMP (R02101, EC 2.1.1.45). Catalysed by thymidylate synthase: CFH99_14510.
Dihydrofolate <=> Tetrahydrofolate. Tetrahydrofolate + NAD+ <=> Dihydrofolate + NADH + H+ (R00936, EC 1.5.1.3). Catalysed by dihydrofolate reductase: CFH99_14505.
Dihydrofolate <=> Tetrahydrofolate. Tetrahydrofolate + NADP+ <=> Dihydrofolate + NADPH + H+ (R00939, EC 1.5.1.3). Catalysed by dihydrofolate reductase: CFH99_14505.
5,10-Methylenetetrahydrofolate => 5-Methyltetrahydrofolate. 5-Methyltetrahydrofolate + NAD+ <=> 5,10-Methylenetetrahydrofolate + NADH + H+ (R07168, EC 1.5.1.54). Catalysed by methylenetetrahydrofolate reductase (NADH): metF (CFH99_10630).
5,10-Methenyltetrahydrofolate => Folinic acid. Folinic acid <=> 5,10-Methenyltetrahydrofolate + H2O (R02300, EC 2.1.2.10). Catalysed by glycine cleavage system T protein (aminomethyltransferase): gcvT.
Folinic acid => 5,10-Methenyltetrahydrofolate. ATP + Folinic acid + H+ <=> ADP + Orthophosphate + 5,10-Methenyltetrahydrofolate (R02301, EC 6.3.3.2). Catalysed by 5-formyltetrahydrofolate cyclo-ligase: CFH99_04225.
5,10-Methenyltetrahydrofolate => Tetrahydrofolate. 5'-Phosphoribosylglycinamide + 5,10-Methenyltetrahydrofolate + H2O <=> 5'-Phosphoribosyl-N-formylglycinamide + Tetrahydrofolate (R04326, EC 2.1.2.2). Catalysed by phosphoribosylglycinamide formyltransferase 1: CFH99_19060.
10-Formyltetrahydrofolate <=> Tetrahydrofolate. 10-Formyltetrahydrofolate + 5'-Phosphoribosylglycinamide <=> Tetrahydrofolate + 5'-Phosphoribosyl-N-formylglycinamide (R04325, EC 2.1.2.2). Catalysed by phosphoribosylglycinamide formyltransferase 1: CFH99_19060.
10-Formyltetrahydrofolate <=> Tetrahydrofolate. 10-Formyltetrahydrofolate + 1-(5'-Phosphoribosyl)-5-amino-4-imidazolecarboxamide <=> Tetrahydrofolate + 1-(5'-Phosphoribosyl)-5-formamido-4-imidazolecarboxamide (R04560, EC 2.1.2.3). Catalysed by phosphoribosylaminoimidazolecarboxamide formyltransferase / IMP cyclohydrolase: CFH99_19055.
Folate => Tetrahydrofolate. Tetrahydrofolate + 2 NAD+ <=> Folate + 2 NADH + 2 H+ (R00937, EC 1.5.1.3). Catalysed by dihydrofolate reductase: CFH99_14505.
Folate => Tetrahydrofolate. Tetrahydrofolate + 2 NADP+ <=> Folate + 2 NADPH + 2 H+ (R00940, EC 1.5.1.3). Catalysed by dihydrofolate reductase: CFH99_14505.
Folate <=> Dihydrofolate. Dihydrofolate + NAD+ <=> Folate + NADH + H+ (R02235, EC 1.5.1.3). Catalysed by dihydrofolate reductase: CFH99_14505.
Folate <=> Dihydrofolate. Dihydrofolate + NADP+ <=> Folate + NADPH + H+ (R02236, EC 1.5.1.3). Catalysed by dihydrofolate reductase: CFH99_14505.

## Other genes on the map
gcvP (CFH99_12225): glycine dehydrogenase (aminomethyl-transferring) [K00281; EC 1.4.4.2]
lpdA (CFH99_18675): dihydrolipoyl dehydrogenase [K00382; EC 1.8.1.4]
gcvH (CFH99_02170): glycine cleavage system protein H [K02437]
gcvH (CFH99_12200): glycine cleavage system protein H [K02437]

## Modules complete in this genome
Tetrahydrofolate biosynthesis, GTP => THF (M00126)
Methionine degradation (M00035)
Glycine cleavage system (M00621)
